Beta-alanine betaine biosynthesis

Organism: Corchorus olitorius
Source: Plant Reactome R-COL-1119528; GO: amino-acid betaine biosynthetic process (GO:0006578)

Inferred computationally, by protein orthology, from the curated rice pathway; names of forms and residue numbers follow that pathway's proteins.

Parent pathway: Amino acid biosynthesis

Steps in order:

Reaction 1: Beta-alanine methylation
Inputs: AdoMet + b-Ala
Outputs: N-methyl-beta-alanine + AdoHcy
Compartment: cytosol
Catalyst: A0A1R3IN95, amine N-methyltransferase activity (EC 2.1.1.49)
Where:
  AdoMet = S-adenosyl-L-methionine zwitterion
  b-Ala = beta-alanine zwitterion
  AdoHcy = S-adenosyl-L-homocysteine zwitterion
Follows, from another pathway: Conversion of 3-aminopropionaldehyde to beta-alanine (in Beta-alanine biosynthesis I)
Next: step 2

Reaction 2: N-methyl-beta-alanine methylation
Inputs: N-methyl-beta-alanine + AdoMet
Outputs: N,N-dimethyl-beta-alanine + AdoHcy
Compartment: cytosol
Next: step 3

Reaction 3: beta-alanine-betaine biosynthesis
Inputs: N,N-dimethyl-beta-alanine + AdoMet
Outputs: beta-alanine betaine + AdoHcy
Compartment: cytosol

Participating genes (1): A0A1R3IN95